One subsystem of EMBL GEMs Bordetella bronchiseptica 253, a genome-scale metabolic model of Bordetella bronchiseptica 253: 3 reactions.
The model file names no subsystems; reactions are grouped by the subsystem or pathway that their identifiers have in BiGG, VMH, KEGG or MetaCyc, so a group may be only a fragment of its pathway.

reaction | equation | compartment | EC | gene rule | PMID
Deoxycytidine kinase | ATP + Deoxycytidine → ADP + DCMP + H+ | cytosol | 2.7.1.145, 2.7.1.213, 2.7.1.74 | - | -
Deoxyinosine kinase | ATP + Deoxyinosine → ADP + DIMP | cytosol | - | - | -
Uricase | 2 H2O + O2 + Urate → Allantoin + CO2 + Hydrogen peroxide | cytosol | 1.7.3.3 | - | -

Subsystem: Nucleotides and nucleic acids